A KEGG organism pathway
Organism: Paramacrobiotus metropolitanus (Eukaryotes > Animals > other Ecdysozoa > Tardigrades)
Derived from the reference map by orthology, which does not show that the pathway is active here.
Only part of this genome's gene assignments is listed here.

Reaction sequence 1:
1) Propanoyl-CoA => (S)-Methylmalonyl-CoA. ATP + Propanoyl-CoA + HCO3- <=> ADP + Orthophosphate + (S)-Methylmalonyl-CoA (R01859, EC 6.4.1.3). Catalysed by propionyl-CoA carboxylase alpha subunit: 129580790; propionyl-CoA carboxylase beta subunit: 129598491.
2) (S)-Methylmalonyl-CoA <=> (R)-Methylmalonyl-CoA. (R)-Methylmalonyl-CoA <=> (S)-Methylmalonyl-CoA (R02765, EC 5.1.99.1). Catalysed by methylmalonyl-CoA/ethylmalonyl-CoA epimerase: 129596162.
3) (R)-Methylmalonyl-CoA <=> Succinyl-CoA (R00833, EC 5.4.99.2). Catalysed by methylmalonyl-CoA mutase: 129588423.

Reaction sequence 2 (genes listed for only part of it):
1) Propanoyl-CoA <=> Propenoyl-CoA. Electron-transferring flavoprotein + Propanoyl-CoA <=> Reduced electron-transferring flavoprotein + Propenoyl-CoA (R04432, EC 1.3.8.1). Catalysed by butyryl-CoA dehydrogenase: 129593245.
2) Propenoyl-CoA <=> 3-Hydroxypropionyl-CoA. 3-Hydroxypropionyl-CoA <=> Propenoyl-CoA + H2O (R03045, EC 4.2.1.17). Catalysed by enoyl-CoA hydratase / long-chain 3-hydroxyacyl-CoA dehydrogenase: 129599868.
3) 3-Hydroxypropionyl-CoA => 3-Hydroxypropanoate. 3-Hydroxypropanoate + CoA <=> 3-Hydroxypropionyl-CoA + H2O (R03158, EC 3.1.2.4). Catalysed by 3-hydroxyisobutyryl-CoA hydrolase: 129590567.
4) 3-Hydroxypropanoate <=> 3-Oxopropanoate. Reaction R01608.
5) 3-Oxopropanoate => Acetyl-CoA. 3-Oxopropanoate + CoA + NAD+ <=> Acetyl-CoA + CO2 + NADH + H+ (R00705, EC 1.2.1.18, 1.2.1.27). Catalysed by malonate-semialdehyde dehydrogenase (acetylating) / methylmalonate-semialdehyde dehydrogenase: 129581356. Alternatively: 3-Oxopropanoate + CoA + NADP+ <=> Acetyl-CoA + CO2 + NADPH + H+ (R00706, EC 1.2.1.18). Catalysed by malonate-semialdehyde dehydrogenase (acetylating) / methylmalonate-semialdehyde dehydrogenase: 129581356.

Further reactions:
Propanoyl-CoA <=> Propionyladenylate. Propionyladenylate + CoA <=> AMP + Propanoyl-CoA (R00926, EC 6.2.1.1). Catalysed by acetyl-CoA synthetase: 129594400.
Propionyladenylate <=> Propanoate. ATP + Propanoate <=> Diphosphate + Propionyladenylate (R01354, EC 6.2.1.1). Catalysed by acetyl-CoA synthetase: 129594400.
Thiamin diphosphate + 2-Oxobutanoate => 2-(alpha-Hydroxypropyl)thiamine diphosphate. 2-Oxobutanoate + Thiamin diphosphate <=> 2-(alpha-Hydroxypropyl)thiamine diphosphate + CO2 (R10996, EC 1.2.4.4). Catalysed by 2-oxoisovalerate dehydrogenase E1 component subunit alpha: 129585147; 2-oxoisovalerate dehydrogenase E1 component subunit beta: 129583873.
2-(alpha-Hydroxypropyl)thiamine diphosphate + Enzyme N6-(lipoyl)lysine <=> Enzyme N6-(S-propyldihydrolipoyl)lysine + Thiamin diphosphate (R10997, EC 1.2.4.4). Catalysed by 2-oxoisovalerate dehydrogenase E1 component subunit alpha: 129585147; 2-oxoisovalerate dehydrogenase E1 component subunit beta: 129583873.
Enzyme N6-(S-propyldihydrolipoyl)lysine => Enzyme N6-(dihydrolipoyl)lysine + Propanoyl-CoA. Propanoyl-CoA + Enzyme N6-(dihydrolipoyl)lysine <=> CoA + Enzyme N6-(S-propyldihydrolipoyl)lysine (R10998, EC 2.3.1.168). Catalysed by 2-oxoisovalerate dehydrogenase E2 component (dihydrolipoyl transacylase): 129583648.
Enzyme N6-(dihydrolipoyl)lysine => Enzyme N6-(lipoyl)lysine. Enzyme N6-(dihydrolipoyl)lysine + NAD+ <=> Enzyme N6-(lipoyl)lysine + NADH + H+ (R07618, EC 1.8.1.4). Catalysed by dihydrolipoyl dehydrogenase: 129591190.
beta-Alanine <=> 3-Oxopropanoate. beta-Alanine + 2-Oxoglutarate <=> 3-Oxopropanoate + L-Glutamate (R00908, EC 2.6.1.19). Catalysed by 4-aminobutyrate aminotransferase / (S)-3-amino-2-methylpropionate transaminase: 129581895, 129588704.
Acetyl-CoA => Malonyl-CoA. ATP + Acetyl-CoA + HCO3- <=> ADP + Orthophosphate + Malonyl-CoA (R00742, EC 6.4.1.2). Catalysed by acetyl-CoA carboxylase / biotin carboxylase 1: 129591814.
Malonyl-CoA => Acetyl-CoA. Malonyl-CoA <=> Acetyl-CoA + CO2 (R00233, EC 4.1.1.9). Catalysed by malonyl-CoA decarboxylase: 129587720.
(S)-Methylmalonyl-CoA => Propanoyl-CoA. (S)-Methylmalonyl-CoA <=> Propanoyl-CoA + CO2 (R00923, EC 4.1.1.-). Catalysed by ethylmalonyl-CoA/methylmalonyl-CoA decarboxylase: 129595958.
(S)-Methylmalonate semialdehyde => Propanoyl-CoA. (S)-Methylmalonate semialdehyde + CoA + NAD+ <=> Propanoyl-CoA + CO2 + NADH + H+ (R00935, EC 1.2.1.27). Catalysed by malonate-semialdehyde dehydrogenase (acetylating) / methylmalonate-semialdehyde dehydrogenase: 129581356.
Succinate <=> Succinyl-CoA. GTP + Succinate + CoA <=> GDP + Orthophosphate + Succinyl-CoA (R00432, EC 6.2.1.4). Catalysed by succinyl-CoA synthetase alpha subunit: 129597741; succinyl-CoA synthetase beta subunit: 129588080, 129598527.
2-Hydroxybutanoic acid <=> 2-Oxobutanoate. 2-Hydroxybutanoic acid + NAD+ <=> 2-Oxobutanoate + NADH + H+ (R01000, EC 1.1.1.27). Catalysed by L-lactate dehydrogenase: 129587579, 129589094.

Name of this pathway: Propanoate metabolism - Paramacrobiotus metropolitanus
KEGG pathway pmeo00640
Class: Metabolism > Carbohydrate metabolism

Modules complete in this genome:
Propanoyl-CoA metabolism, propanoyl-CoA => succinyl-CoA (M00741)
